Organism: Arthrobacter woluwensis. Proteins placed by automatic annotation (unreviewed entries).

Member: phenylacetate--CoA ligase (EC 6.2.1.30). Genes: SAMN04489745_2853 (A0A1H4SFY4)
  2-phenylacetate + ATP + CoA = phenylacetyl-CoA + AMP + diphosphate [RHEA:20956]

Pathway: phenylacetate degradation (aromatic compound metabolism) in Arthrobacter woluwensis.
